farnesylcysteine salvage pathway

Organism: Prunus persica
Source: PpersicaCyc enzyme list, placed on PMN pathways by enzyme name (computationally predicted pathway/genome database)

Identifier: PWY-6577
Synonyms: farnesylcysteine detoxification pathway; (E,E)-farnesyl diphosphate biosynthesis II; all trans-farnesyl diphosphate biosynthesis II; farnesylcysteine from farnesylated protein salvage pathway
Pathway class: All-Trans-Farnesyl-PP-Biosynthesis; Detoxification
Evidence in the reference record: computational

Summary (from the reference record of this pathway):
Protein prenylation is an important regulatory modification that can often affect the ability of proteins to interact with membranes or other proteins. Through a series of successive reactions, prenylated proteins typically end up with a C-terminal cysteine residue bearing a farnesylcysteine or geranylgeranylcysteine methyl ester. Therefore, during the process of prenylated protein degradation, S-(2E,6E)-farnesyl-L-cysteine or all-trans-geranylgeranylcysteine are typically released [PMID 17425716, 19969520]. The pathway depicted here shows a way that these isoprenylcysteine compounds can be recycled for further use in the cell while preventing the accumulation of potentially dangerous substances. For instance, free S-(2E,6E)-farnesyl-L-cysteine can cause problems for cells by acting as a competitive inhibitor of regulatory isoprenylcysteine methyltransferases (ICMTs) that modify prenylated proteins [PMID 19969520]. And, 2-trans,-6-trans-farnesol can be toxic at high levels [PMID 10938345]. Meanwhile, (2E,6E)-farnesyl diphosphate is an important compound used for protein prenylation, sterol biosynthesis, and sesquiterpene biosynthesis [PMID 10557276]. Although this pathway has been hypothesized to occur in Arabidopsis thaliana col and other important enzymatic activities associated with the pathway have been detected in Nicotiana tabacum and Ipomoea batatas, there is no direct evidence for all of the enzymes present in the pathway in any one species. It is also unclear what other species this pathway is likely to exist in. Given the widespread occurence of prenylated proteins and biosynthetic pathways that utilize (2E,6E)-farnesyl diphosphate in the plant kingdom, numerous plant species may use this pathway. However, there are alternative mechanisms for metabolizing S-(2E,6E)-farnesyl-L-cysteine and farnesylcysteine methyl esters that depend on the activity of flavin-dependent monooxygenases or cysteine Β-lyases shown to exist in pigs and rats [PMID 8199308, 2318851] which may also exist in some plants. Yeast also certainly generate farnesylated proteins [PMID 1917931], but the fate of S-(2E,6E)-farnesyl-L-cysteine and farnesylcysteine methyl esters in fungi is unknown. Currently, there is no evidence for the existence of this pathway in prokaryotes. Interestingly, blocks in early steps in this pathway can affect biological processes that depend on protein prenylation. For instance, abscisic acid (ABA)-mediated signaling in Arabidopsis thaliana col involves the targeted methylation of the farnesylcysteine residue on prenylated proteins via isoprenylcysteine methyltransferases (ICMTs). Normal ABA signaling is disrupted when mutants with lowered farnesylcysteine lyase activity have elevated levels of free S-(2E,6E)-farnesyl-L-cysteine that acts as a competitive inhibitor of ICMTs [PMID 17425716, 19969520].

Reaction steps:
1. S-(2E,6E)-farnesyl-L-cysteine + dioxygen + H2O => (2E,6E)-farnesal + L-cysteine + hydrogen peroxide (EC 1.8.3.6; RXN-11623)
   no enzyme is linked to this step in the database
2. (2E,6E)-farnesal + NADPH + H+ => (2E,6E)-farnesol + NADP+ (EC 1.1.1.216; FARNESOL-DEHYDROGENASE-RXN)
   no enzyme is linked to this step in the database
3. CTP + (2E,6E)-farnesol => CDP + (2E,6E)-farnesyl phosphate + H+ (EC 2.7.1.216; RXN-11625)
   enzyme: farnesol kinase, encoded by Prupe.6G052700
4. (2E,6E)-farnesyl phosphate + CTP => (2E,6E)-farnesyl diphosphate + CDP (EC 2.7.4.32; RXN-11626)
   no enzyme is linked to this step in the database

Genes (1): Prupe.6G052700
